Nitrate reduction (denitrification) in Thiohalobacter thiocyanaticus

Class: Nitrogen metabolism. Proteins placed by automatic annotation (unreviewed entries).

Sub-pathway: dinitrogen from nitrate
Step 4 of 4: nitrous-oxide reductase (EC 1.7.2.4). Genes: nosZ (D6C00_07325, A0A426QJ50)
  N2 + 2 Fe(III)-[cytochrome c] + H2O = nitrous oxide + 2 Fe(II)-[cytochrome c] + 2 H(+) [RHEA:43108]
